Arg/N-end rule pathway (eukaryotic) in Ectocarpus subulatus
Subsystem of phaeogem Ectocarpus subulatus, a genome-scale metabolic model of Ectocarpus subulatus. It holds 14 reactions and 30 genes.

1. RXN-17850
   an N-terminal-L-methionyl-L-asparaginyl-[protein] + acetyl-CoA => an N-terminal-Nα-acetyl-L-methionyl-L-asparaginyl-[protein] + coenzyme A + H+  (cytosol)
   Genes: (EsuBft82_20) or (EsuBft3089_3) or (EsuBft605_8) or (EsuBft1252_2) or (EsuBft1252_4) or (EsuBft3089_2) or (EsuBft1252_3) or (EsuBft605_7) or (EsuBft1386_2) or (EsuBft4059_3)

2. RXN-17892
   an N-terminal-Nα-acetyl-L-methionyl-L-asparaginyl-[protein] + H2O => an N-terminal L-asparaginyl-[protein] + N-acetyl-L-methionine  (cytosol)
   Genes: EsuBft217_22

3. RXN-17849
   an N-terminal L-asparaginyl-[protein] + H2O => an N-terminal L-aspartyl-[protein] + ammonium  (cytosol)
   Genes: EsuBft1368_4

4. arginyltransferase
   an L-arginyl-[tRNAArg] + an N-terminal L-aspartyl-[protein] => a tRNAArg + an N-terminal L-arginiyl-L-aspartyl-[protein] + H+  (cytosol)
   Genes: EsuBft638_11

5. RXN-17851
   an N-terminal-L-methionyl-L-glutaminyl-[protein] + acetyl-CoA => an N-terminal Nα-acetyl-L-methionyl-L-glutaminyl-[protein] + coenzyme A + H+  (cytosol)
   Genes: (EsuBft82_20) or (EsuBft3089_3) or (EsuBft605_8) or (EsuBft1252_4) or (EsuBft1252_2) or (EsuBft3089_2) or (EsuBft1252_3) or (EsuBft605_7) or (EsuBft1386_2) or (EsuBft4059_3)

6. RXN-17893
   an N-terminal Nα-acetyl-L-methionyl-L-glutaminyl-[protein] + H2O => an N-terminal L-glutaminyl-[protein] + N-acetyl-L-methionine  (cytosol)
   Genes: EsuBft217_22

7. RXN-17879
   an N-terminal L-glutaminyl-[protein] + H2O => an N-terminal L-glutamyl-[protein] + ammonium  (cytosol)
   Genes: (EsuBft2381_4) or (EsuBft569_2)

8. arginyltransferase
   an L-arginyl-[tRNAArg] + an N-terminal L-glutamyl-[protein] => a tRNAArg + an N-terminal L-arginiyl-L-glutamyl-[protein] + H+  (cytosol)
   Genes: EsuBft638_11

9. RXN-17874
   an N-terminal-L-methionyl-L-cysteinyl-[protein] + H2O => an N-terminal L-cysteinyl-[protein] + L-methionine  (cytosol)
   Genes: (EsuBft848_3) or (EsuBft198_14) or (EsuBft44_15 and EsuBft44_14) or (EsuBft1527_6) or (EsuBft603_12) or (EsuBft507_2) or (EsuBft1006_2) or (EsuBft289_13) or (EsuBft1052_4) or (EsuBft289_18) or (EsuBft427_2) or (EsuBft44_14) or (EsuBft289_18 and EsuBft289_13) or (EsuBft211_14 and EsuBft198_14 and EsuBft427_3) or (EsuBft325_9)

10. RXN-17881
   an N-terminal L-cysteinyl-[protein] + hydrogen peroxide => an N-terminal 3-sulfeno-L-alanyl-[protein] + H2O  (cytosol)

11. RXN-17882
   an N-terminal 3-sulfeno-L-alanyl-[protein] + hydrogen peroxide => an N-terminal 3-sulfino-L-alanyl-[protein] + H2O  (cytosol)

12. RXN-17883
   an N-terminal 3-sulfino-L-alanyl-[protein] + hydrogen peroxide => an N-terminal 3-sulfo-L-alanyl-[protein] + H2O + H+  (cytosol)

13. arginyltransferase
   an L-arginyl-[tRNAArg] + an N-terminal 3-sulfo-L-alanyl-[protein] => an N-terminal L-arginiyl-3-sulfo-L-alanyl-[protein] + H+ + a tRNAArg  (cytosol)
   Genes: EsuBft638_11

14. arginyltransferase
   an L-arginyl-[tRNAArg] + an N-terminal 3-sulfino-L-alanyl-[protein] => a tRNAArg + an N-terminal L-arginiyl-3-sulfino-L-alanyl-[protein] + H+  (cytosol)
   Genes: EsuBft638_11